EMBL GEMs Psychrobacter arcticus 273 4: Nucleotides
Organism: Psychrobacter arcticus 273 4
3 reactions and 2 genes.
The model file names no subsystems; reactions are grouped by the subsystem or pathway that their identifiers have in BiGG, VMH, KEGG or MetaCyc, so a group may be only a fragment of its pathway.

1. Adenylate kinase (CPK1)
   CMP + CTP <-> 2 CDP  (cytosol)
   Genes: WP_011280822.1

2. Adenylate kinase (CYTK2_1)
   CTP + DCMP <-> CDP + DCDP  (cytosol)
   Genes: WP_011280822.1

3. Sulfate adenylyltransferase (SADT), EC 2.7.7.4
   ATP + H+ + Sulfate -> Adenosine 5'-phosphosulfate + Diphosphate  (cytosol)
   Genes: WP_041758005.1